RNA biosynthesis > transcriptional activation > MYB superfamily > MYB transcription factor
Ostreococcus lucimarinus, MapMan bin assignment (Mercator4 X4, Ensembl Plants 39)

Identifier: 15.7.2.1
Parent bin: RNA biosynthesis > transcriptional activation > MYB superfamily

Genes assigned to this bin (8):
OSTLU_31513, OSTLU_34891, OSTLU_40769, OSTLU_41981, OSTLU_8749, OSTLU_9404, OSTLU_9540, OSTLU_9737
